Organism: Flavobacterium akiainvivens. Proteins placed by automatic annotation (unreviewed entries).

Sub-pathway: FAD from FMN
Step 1 of 1: FAD synthase (EC 2.7.7.2); riboflavin kinase (EC 2.7.1.26). Genes: AM493_15535 (A0A0M8MAX8)
  FMN + ATP + H(+) = FAD + diphosphate [RHEA:17237]
  riboflavin + ATP = FMN + ADP + H(+) [RHEA:14357]

Pathway: FAD biosynthesis (cofactor biosynthesis) in Flavobacterium akiainvivens.
